One subsystem of AGORA2 Dakarella massiliensis ND3, a genome-scale metabolic model of Dakarella massiliensis ND3, version 2.01: 4 reactions and 2 genes.

reaction | equation | compartment | EC | gene rule | PMID
Alpha-Amylase, Extracellular (Glygn2 -> Glygn4), periplasmatic | glycogen, structure 2 (glycogenin-1,6-{7[1,4-Glc], 4[1,4-Glc]}) + 8 H2O → 8 D-glucose + glycogen, structure 4 (glycogenin-1,6-{2[1,4-Glc], [1,4-Glc]}) | periplasm | - | - | -
Oligo-1, 6-Glucosidase (Glygn4 -> Glygn5), Extracellular, periplasmatic | glycogen, structure 4 (glycogenin-1,6-{2[1,4-Glc], [1,4-Glc]}) + H2O → D-glucose + glycogen, structure 5 (glycogenin-2[1,4-Glc]) | periplasm | - | - | -
Glucoamylase, Extracellular (Glygn5 -> Malt), periplasmatic | glycogen, structure 5 (glycogenin-2[1,4-Glc]) + H2O → Tyr-194 of apo-glycogenin protein (primer for glycogen synthesis) + Maltose | periplasm | - | - | -
maltose O-acetyltransferase | Acetyl-CoA + Maltose ⇌ Acetyl-maltose + CoA | cytosol | 2.3.1.79 | BN1936_RS05075 or BN1936_RS05215 | -

Genes: BN1936_RS05075, BN1936_RS05215

Subsystem: Starch and sucrose metabolism